L-cysteine biosynthesis in Trinickia dinghuensis

Class: Amino-acid biosynthesis. Proteins placed by automatic annotation (unreviewed entries).

Sub-pathway: L-cysteine from L-serine
Step 1 of 2: serine O-acetyltransferase (EC 2.3.1.30). Genes: cysE (DWV00_15080, A0A3D8JZT7)
  L-serine + acetyl-CoA = O-acetyl-L-serine + CoA [RHEA:24560]
Step 2 of 2: cysteine synthase (EC 2.5.1.47). Genes: DWV00_20615 (A0A3D8JWQ2)
  O-acetyl-L-serine + hydrogen sulfide = L-cysteine + acetate [RHEA:14829]
